Xylene degradation - Alloactinosynnema sp. L-07
KEGG pathway alo00622
Organism: Alloactinosynnema sp. L-07 (Prokaryotes > Bacteria > Actinomycetota > Alloactinosynnema)
Genes are placed on KEGG's reference pathway by orthology. The organism may not use every step.
Class: Metabolism > Xenobiotics biodegradation and metabolism

Reactions:
2-Hydroxy-2,4-pentadienoate => 4-Hydroxy-2-oxopentanoate. 2-Hydroxy-2,4-pentadienoate + H2O <=> 4-Hydroxy-2-oxopentanoate (R02601, EC 4.2.1.80). Catalysed by 2-keto-4-pentenoate hydratase: CRK56591, CRK57816, CRK59601.
4-Hydroxy-2-oxopentanoate => Pyruvate + Acetaldehyde. Acetaldehyde + Pyruvate <=> 4-Hydroxy-2-oxopentanoate (R00750, EC 4.1.3.39). Catalysed by 4-hydroxy 2-oxovalerate aldolase: CRK56593, CRK57279, CRK57814, CRK59599.
Acetaldehyde <=> Acetyl-CoA. Acetaldehyde + CoA + NAD+ <=> Acetyl-CoA + NADH + H+ (R00228, EC 1.2.1.10). Catalysed by acetaldehyde dehydrogenase: CRK56592, CRK57815, CRK59600.
4-Methylcatechol => 2-Hydroxy-5-methyl-cis,cis-muconic semialdehyde. 4-Methylcatechol + Oxygen <=> 2-Hydroxy-5-methyl-cis,cis-muconic semialdehyde (R05295, EC 1.13.11.2). Catalysed by catechol 2,3-dioxygenase: CRK56582, CRK56583.
2-Hydroxy-5-methyl-cis,cis-muconic semialdehyde => 2-Hydroxy-5-methyl-cis,cis-muconate. 2-Hydroxy-5-methyl-cis,cis-muconic semialdehyde + NAD+ + H2O <=> 2-Hydroxy-5-methyl-cis,cis-muconate + NADH + H+ (R05353, EC 1.2.1.85). Catalysed by aminomuconate-semialdehyde/2-hydroxymuconate-6-semialdehyde dehydrogenase: CRK56596.
2-Hydroxy-5-methyl-cis,cis-muconate <=> 2-Oxo-5-methyl-cis-muconate (R05389, EC 5.3.2.6). Catalysed by 4-oxalocrotonate tautomerase: CRK56595, CRK58487, CRK60063.
2-Oxo-5-methyl-cis-muconate => 2-Hydroxy-cis-hex-2,4-dienoate. 2-Oxo-5-methyl-cis-muconate <=> 2-Hydroxy-cis-hex-2,4-dienoate + CO2 (R05374, EC 4.1.1.77). Catalysed by 2-oxo-3-hexenedioate decarboxylase: CRK56594.
2,3-Dihydroxytoluene => 2-Hydroxy-6-keto-2,4-heptadienoate. 2,3-Dihydroxytoluene + Oxygen <=> 2-Hydroxy-6-keto-2,4-heptadienoate (R04089, EC 1.13.11.2). Catalysed by catechol 2,3-dioxygenase: CRK56582, CRK56583.

Modules complete in this genome:
Catechol meta-cleavage, catechol => acetyl-CoA / 4-methylcatechol => propanoyl-CoA (M00569)
